D-Alanine metabolism in Halopseudomonas xiamenensis
Subsystem of 157792.3 (emmamglass/ProbioticsAndWomensHealth), a genome-scale metabolic model of Halopseudomonas xiamenensis. It holds 3 reactions and 3 genes.
The model file names no subsystems; reactions are grouped by the subsystem or pathway that their identifiers have in BiGG, VMH, KEGG or MetaCyc, so a group may be only a fragment of its pathway.
Gene identifiers with a prefix, such as ppse:BN5_0166, appear to be sequence matches in KEGG and can belong to other species.

1. ALAR (rxn38030_c), EC 5.1.1.1
   L-Alanine ⇌ D-Alanine  (cytosol)
   Genes: ppse:BN5_0166

2. D-Alanine:poly(ribitol phosphate) ligase (AMP-forming) (rxn06227_c), EC 6.1.1.13
   D-Alanine + (Ribitol phosphate)n + ATP ⇌ O-D-Alanyl-poly(ribitol phosphate) + PPi + AMP + H+  (cytosol)
   Genes: pbm:CL52_05695

3. ALAALAr (rxn38070_c), EC 6.3.2.4
   ATP + 2 D-Alanine → ADP + Phosphate + H+ + Ala-Ala  (cytosol)
   Genes: paep:PA1S_23950

Genes: pbm:CL52_05695, paep:PA1S_23950, ppse:BN5_0166